Photosynthesis > photorespiration
Brassica oleracea, MapMan bin assignment (PLAZA 5.0)

Identifier: 1.3
Parent bin: Photosynthesis
Child terms with annotated genes: Photosynthesis > photorespiration > phosphoglycolate phosphatase (2); Photosynthesis > photorespiration > glycolate oxidase (6); Photosynthesis > photorespiration > aminotransferase activities (6); Photosynthesis > photorespiration > glycine decarboxylase complex (13); Photosynthesis > photorespiration > serine hydroxymethyltransferase (SHM) (10); Photosynthesis > photorespiration > hydroxypyruvate reductase activities (9); Photosynthesis > photorespiration > glycerate kinase (3); Photosynthesis > photorespiration > glycerate:glycolate transporter (2)

Photosynthesis > photorespiration > phosphoglycolate phosphatase (2):
BolC4t25960H, BolC9t55858H

Photosynthesis > photorespiration > glycolate oxidase (6):
BolC1t01198H BolC1t04963H BolC3t16961H BolC5t33968H BolC5t33969H BolC7t45466H

Photosynthesis > photorespiration > aminotransferase activities (6):
BolC5t30950H, BolC7t42571H, BolC3t17861H, BolC8t49822H, BolC6t39521H, BolC9t54125H

Photosynthesis > photorespiration > glycine decarboxylase complex (13):
- BolC1t00546H
- BolC1t01074H
- BolC3t14666H
- BolC4t22927H
- BolC4t22961H
- BolC4t27897H
- BolC5t31919H
- BolC5t32584H
- BolC5t33655H
- BolC6t35371H
- BolC8t47929H
- BolC8t49127H
- BolC8t52329H

Photosynthesis > photorespiration > serine hydroxymethyltransferase (SHM) (10):
- BolC3t21032H
- BolC1t00644H
- BolC3t20135H
- BolC8t47813H
- BolC5t30802H
- BolC8t49769H
- BolC4t25782H
- BolC8t47604H
- BolC1t00123H
- BolC6t39598H

Photosynthesis > photorespiration > hydroxypyruvate reductase activities (9):
BolC1t02924H, BolC5t29810H, BolC6t35296H, BolC6t38047H, BolC6t39228H, BolC6t40446H, BolC8t52269H, BolC8t52271H, BolC8t52272H

Photosynthesis > photorespiration > glycerate kinase (3):
- BolC2t09746H
- BolC6t38077H
- BolC6t40426H

Photosynthesis > photorespiration > glycerate:glycolate transporter (2):
BolC5t31871H, BolC5t32672H
